Thymidylate biosynthesis in Porphyrobacter LM 6

Genome GCF_001720465.1 (Alphaproteobacteria); 4 of 7 orthologous groups present.

- Dcd, dCTP deaminase (COG0717; EC 3.5.4.13): BG023_RS03360 (WP_069309212.1, 184 aa)
  dCTP + H2O + H(+) = dUTP + NH4(+)
- Dut, dUTP pyrophosphatase (dUTPase) (COG0756; EC 3.6.1.23): BG023_RS14260 (WP_069311018.1, 152 aa)
  dUTP + H2O = dUMP + diphosphate + H(+)
- ThyA, Thymidylate synthase (COG0207; EC 2.1.1.45): BG023_RS08695 (WP_069310095.1, 326 aa)
  dUMP + (6R)-5,10-methylene-5,6,7,8-tetrahydrofolate = 7,8-dihydrofolate + dTMP
- Tmk, Thymidylate kinase (COG0125; EC 2.7.4.9): BG023_RS07470 (WP_150122820.1, 519 aa), BG023_RS09630 (WP_233992980.1, 218 aa)
  dTMP + ATP = dTDP + ADP
Not found in this genome: NrdD (COG1328), Dut2 (COG4508), ThyX (COG1351)
